Lipoprotein biosynthesis (diacylglyceryl transfer) in Planococcus massiliensis

Class: Protein modification. Proteins placed by automatic annotation (unreviewed entries).

Member: phosphatidylglycerol--prolipoprotein diacylglyceryl transferase (EC 2.5.1.145). Genes: lgt (BN1080_02437, A0A098EMD4)
  L-cysteinyl-[prolipoprotein] + a 1,2-diacyl-sn-glycero-3-phospho-(1'-sn-glycerol) = an S-1,2-diacyl-sn-glyceryl-L-cysteinyl-[prolipoprotein] + sn-glycerol 1-phosphate + H(+) [RHEA:56712]
